Organism: Lonicera japonica
Source: MapMan bin assignment (PLAZA 5.0)

Genes assigned to this bin (9):
Lj1A110G7, Lj1A111G21, Lj1A970G58, Lj2A1064T68, Lj2A1106T28, Lj2A1107G63, Lj2A1107T66, Lj7A549G59, Lju124A10T16

MapMan bin: Phytohormone action > gibberellin > modification and degradation > gibberellin modification enzyme (ELA)
Identifier: 11.6.3.1
Parent bin: Phytohormone action > gibberellin > modification and degradation
